L-phenylalanine biosynthesis in Arenibacter palladensis

Class: Amino-acid biosynthesis. Proteins placed by automatic annotation (unreviewed entries).

Sub-pathway: phenylpyruvate from prephenate
Step 1 of 1: prephenate dehydratase (EC 4.2.1.51). Genes: SAMN03080594_11146 (A0A1M5GFW9)
  prephenate + H(+) = 3-phenylpyruvate + CO2 + H2O [RHEA:21648]
